N-acetylneuraminate degradation in Enorma shizhengliae

Class: Amino-sugar metabolism. Proteins placed by automatic annotation (unreviewed entries).

Sub-pathway: D-fructose 6-phosphate from N-acetylneuraminate
Step 3 of 5: N-acylglucosamine-6-phosphate 2-epimerase (EC 5.1.3.9). Genes: nanE (GJE22_02555, A0A7K0G6R9)
  an N-acyl-D-glucosamine 6-phosphate = an N-acyl-D-mannosamine 6-phosphate [RHEA:23932]
Step 5 of 5: glucosamine-6-phosphate deaminase (EC 3.5.99.6). Genes: nagB (GJE22_06880, A0A7K0G910)
  alpha-D-glucosamine 6-phosphate + H2O = beta-D-fructose 6-phosphate + NH4(+) [RHEA:12172]
